Fructose and mannose metabolism in Xylanimonas cellulosilytica DSM 15894
Subsystem of EMBL GEMs Xylanimonas cellulosilytica DSM 15894, a genome-scale metabolic model of Xylanimonas cellulosilytica DSM 15894. It holds 3 reactions and 1 gene.
The model file names no subsystems; reactions are grouped by the subsystem or pathway that their identifiers have in BiGG, VMH, KEGG or MetaCyc, so a group may be only a fragment of its pathway.

1. D Fructose 1 phosphate D glyceraldehyde 3 phosphate lyase (FBA2), EC 4.1.2.13
   D-Fructose 1-phosphate <=> Dihydroxyacetone phosphate + D-Glyceraldehyde  (cytosol)
   Genes: WP_012876864.1

2. L-rhamnose transport via proton symport (RMNt)
   H+ [extracellular space] + L-Rhamnose [extracellular space] => H+ [cytosol] + L-Rhamnose [cytosol]

3. D sorbitol dehydrogenase  D fructose producing (SBTD_D2), EC 1.1.1.15
   NAD+ + D-Sorbitol => D-Fructose + H+ + NADH  (cytosol)